Organism: Tarenaya hassleriana
Source: MapMan bin assignment (PLAZA 5.0)

Genes assigned to this bin (7):
THA.LOC104811498, THA.LOC104827542, THA.LOC104808423, THA.LOC104827544, THA.LOC104818267, THA.LOC104804476, THA.LOC104827543

MapMan bin: Phytohormone action > gibberellin > biosynthesis > gibberellin 20-oxidase
Identifier: 11.6.1.5
Parent bin: Phytohormone action > gibberellin > biosynthesis
